GDP-L-fucose biosynthesis via de novo pathway in Salmonirosea aquatica

Class: Nucleotide-sugar biosynthesis. Proteins placed by automatic annotation (unreviewed entries).

Sub-pathway: GDP-L-fucose from GDP-alpha-D-mannose
Step 2 of 2: GDP-L-fucose synthase (EC 1.1.1.271). Genes: fcl (GBK04_13585, A0A7C9BG98)
  GDP-beta-L-fucose + NADP(+) = GDP-4-dehydro-alpha-D-rhamnose + NADPH + H(+) [RHEA:18885]
